A KEGG organism pathway
Organism: Etheostoma cragini (Arkansas darter) (Eukaryotes > Animals > Fishes > other Teleostei)
Derived from the reference map by orthology, which does not show that the pathway is active here.

Interactions and regulation (reference wiring, genes placed by orthology):
  casp3a/117951380 [CASP3] activates xkr9 group (xkr9, xkr6a, xkr7a, xkr7b, xkr4, xkr6b).
  casp3a/117951380 [CASP3] inhibits atp8a2 group (atp8a2, atp8a1, atp11a, atp11b, atp11c, 117952783 [ATP11]).
  xkr9 group binds bsg.
  xkr9 group changes state to Phosphatidylserine.
  Phosphatidylserine binds mfge8b/117946887 [MFGE8], gas6, pros1, adgrb1a/117956996 [ADGRB1] and stab1.
  gas6 binds mertka and 117941896 [AXL].
  mertka indirectly activates mapk1/mapk3.
  mapk1/mapk3 indirectly induces expression of ptgs2b and atp2a1l group (atp2a1l, atp2a2a, atp2a3, atp2a1, atp2a2b, si:dkey-28b4.8).
  ptgs2b indirectly activates Prostaglandin E2.
  Prostaglandin E2 activates ptger2a group (ptger2a, ptger4a, ptger4c, ptger4b, 117951113 [PTGER4]).
  ptger2a group indirectly activates creb1b/117939398 [CREB1].
  creb1b/117939398 [CREB1] induces expression of tgfb1a.
  atp2a1l group indirectly inhibits camk2d1 group (camk2d1, camk2d2, camk2b1, camk2b2, camk2g2, 117936435 [CAMK2]).
  camk2d1 group phosphorylates mapk12b group (mapk12b, mapk11, mapk14b, mapk14a, mapk13, mapk12a, zgc:171775).
  mapk12b group phosphorylates mapkapk2a/117947996 [MAPKAPK2].
  mapkapk2a/117947996 [MAPKAPK2] changes state to alox5a (phosphorylation).
  117941896 [AXL] binds elmo1.
  elmo1 binds dock1.
  dock1 activates 117937041 [RAC1]/117958741 [RAC1].
  117937041 [RAC1]/117958741 [RAC1] activates abca7/117934569 [ABCA1]/117936722 [ABCA1].
  pros1 binds mertka.
  adgrb1a/117956996 [ADGRB1] binds elmo1.
  stab1 binds gulp1a/117947248 [GULP1].
  gulp1a/117947248 [GULP1] activates 117937041 [RAC1]/117958741 [RAC1].
  atp8a2 group binds cdc50aa group (cdc50aa, tmem30b, cdc50c, 117961019 [TMEM30]).
  atp8a2 group changes state to Phosphatidylserine.
  ATP binds p2ry2.1/p2ry12/117942252 [P2RY6].
  UTP binds p2ry2.1/p2ry12/117942252 [P2RY6].
  Sphingosine 1-phosphate binds s1pr1.
  s1pr1 activates nfatc2a group (nfatc2a, nfatc1, nfatc3a, nfatc4, 117943677 [NFATC2], 117946387 [NFATC1], 117949714 [NFATC3]).
  nfatc2a group induces expression of hif1aa/hif1al/arnt.
  hif1aa/hif1al/arnt induces expression of epoa.
  epoa binds epor.
  epor activates jak2b/jak2a.
  jak2b/jak2a phosphorylates mapk1/mapk3.
  mapk1/mapk3 activates cebpb.
  cebpb induces expression of pparg.
  pparg binds rxrbb/rxraa.
  pparg induces expression of mertka, gas6, mfge8b/117946887 [MFGE8] and cd36.
  thbs1b/117935928 [THBS1] binds cd36.
  cd36 indirectly activates map2k1/map2k2a/map2k2b.
  map2k1/map2k2a/map2k2b phosphorylates mapk1/mapk3.
  ano6 group (ano6, ano3, ano5b, ano5a, ano11, 117938592 [ANO4]) changes state to Phosphatidylserine.
  calr/117950568 [CALR]/117954521 [CALR] binds 117942781 [C1QA]/117942782 [C1QB]/117942783 [C1QG].
  117942781 [C1QA]/117942782 [C1QB]/117942783 [C1QG] binds scarf1.
  scarf1 binds gulp1a/117947248 [GULP1].
  pecam1/si:dkey-237i9.8 binds pecam1/si:dkey-237i9.8.
  pecam1/si:dkey-237i9.8 activates ptpn6.
  itgb3a/itgb5/117936817 [ITGB3] binds ptk2ab/ptk2aa.
  ptk2ab/ptk2aa phosphorylates bcar1.
  bcar1 binds crk/crkl/117955511 [CRK].
  crk/crkl/117955511 [CRK] activates dock1 by binding.
  adam17a group (adam17a, adam10a, adam9b, adam9a, 117949631 [ADAM10], si:ch1073-396h14.1) inhibits mertka.
  megf11/megf10/117935241 [MEGF10_11] binds 117942781 [C1QA]/117942782 [C1QB]/117942783 [C1QG] and gulp1a/117947248 [GULP1].
  117946779 [SIRPA_B1_G] activates ptpn6, ptpn11a/117947049 [PTPN11], 117946646 [SIGLEC10] and pecam1/si:dkey-237i9.8.
  117946646 [SIGLEC10] activates ptpn6 and ptpn11a/117947049 [PTPN11].
  rab5ab group (rab5ab, rab5aa, rab5b, rab5c, 117936701 [RAB5C]) binds tgfbrap1 group (tgfbrap1, vps8, vps11, vps16, vps18, si:ch211-266g18.9).
  S-Adenosyl-L-methionine activates dnmt3ab.
  dnmt3ab indirectly inhibits dusp7 group (dusp7, dusp2, dusp8a, dusp4, dusp5, 117940383 [DUSP2S], 117948014 [DUSP2S], si:ch211-195b15.8).
  dusp7 group inhibits mapk1/mapk3.
  NAD+ activates sirt1.
  sirt1 activates pbx1a/117949874 [PBX1].
  pbx1a/117949874 [PBX1] induces expression of il10.
  slc66a1/117942344 [PQLC2] changes state to L-Arginine.
  vps11 group (vps11, vps16, vps18, vps39, vps41) binds rab7a/si:dkey-13a21.4/117944036 [RAB7A].
  nr1h3 induces expression of abca7/117934569 [ABCA1]/117936722 [ABCA1] and tgfb1a.
  pla2g15 activates ppardb/pparg.

Genes:
  uqcrfs1 (117947128): cytochrome b-c1 complex subunit Rieske, mitochondrial [K00411; EC 7.1.1.8]
  117948668: cytochrome b-c1 complex subunit Rieske, mitochondrial-like [K00411; EC 7.1.1.8]
  alox5a (117960578): arachidonate 5-lipoxygenase [K00461; EC 1.13.11.34]
  117942397: caspase-1-A-like [K01370; EC 3.4.22.36]
  arg2 (117935681): arginase-2, mitochondrial [K01476; EC 3.5.3.1]
  odc1 (117935322): ornithine decarboxylase [K01581; EC 4.1.1.17]
  117939503: ornithine decarboxylase-like [K01581; EC 4.1.1.17]
  117939701: ornithine decarboxylase-like [K01581; EC 4.1.1.17]
  117951380: caspase-3-like isoform X1 [K02187; EC 3.4.22.56]
  casp3a (117960699): caspase-3a [K02187; EC 3.4.22.56]
  pros1 (117949423): protein S [K03908]
  117942781: complement C1q subcomponent subunit A [K03986]
  117942782: complement C1q subcomponent subunit B [K03987]
  117942783: complement C1q subcomponent subunit C [K03988]
  ptger2a (117939292): prostaglandin E receptor 2a (subtype EP2) [K04259]
  ptger4a (117945176): prostaglandin E receptor 4 (subtype EP4) a [K04261]
  117951113: prostaglandin E2 receptor EP4 subtype-like [K04261]
  ptger4c (117954082): prostaglandin E receptor 4 (subtype EP4) c [K04261]
  ptger4b (117959863): prostaglandin E receptor 4 (subtype EP4) b [K04261]
  p2ry2.1 (117940616): P2Y purinoceptor 2 [K04269]
  117942252: P2Y purinoceptor 3 isoform X1 [K04272]
  s1pr1 (117951003): sphingosine 1-phosphate receptor 1 [K04288]
  p2ry12 (117941802): P2Y purinoceptor 12 [K04298]
  map2k1 (117949315): dual specificity mitogen-activated protein kinase kinase 1 [K04368; EC 2.7.12.2]
  map2k2a (117950204): dual specificity mitogen-activated protein kinase kinase 2a [K04369; EC 2.7.12.2]
  map2k2b (117954500): dual specificity mitogen-activated protein kinase kinase 2b [K04369; EC 2.7.12.2]
  mapk1 (117944578): mitogen-activated protein kinase 1 [K04371; EC 2.7.11.24]
  mapk3 (117957522): mitogen-activated protein kinase 3 [K04371; EC 2.7.11.24]
  117937041: Ras-related C3 botulinum toxin substrate 1 [K04392]
  117958741: Ras-related C3 botulinum toxin substrate 1 [K04392]
  casp7 (117936824): caspase-7 isoform X1 [K04397; EC 3.4.22.60]
  117959744: uncharacterized protein LOC117959744 [K04397; EC 3.4.22.60]
  crk (117941715): adapter molecule crk [K04438]
  117955511: C-crk adapter molecule crk [K04438]
  crkl (117959323): crk-like protein isoform X1 [K04438]
  mapk12b (117938704): mitogen-activated protein kinase 12b [K04441; EC 2.7.11.24]
  mapk11 (117938858): mitogen-activated protein kinase 11 isoform X1 [K04441; EC 2.7.11.24]
  mapk14b (117943738): mitogen-activated protein kinase 14B isoform X1 [K04441; EC 2.7.11.24]
  mapk14a (117947167): mitogen-activated protein kinase 14A isoform X1 [K04441; EC 2.7.11.24]
  zgc:171775 (117947245): STKc_p38 domain-containing protein [K04441; EC 2.7.11.24]
  mapk13 (117947999): mitogen-activated protein kinase 13 [K04441; EC 2.7.11.24]
  mapk12a (117948650): mitogen-activated protein kinase 12 [K04441; EC 2.7.11.24]
  mapkapk2a (117943571): MAP kinase-activated protein kinase 2 [K04443; EC 2.7.11.1]
  117947996: MAP kinase-activated protein kinase 2-like isoform X1 [K04443; EC 2.7.11.1]
  117946387: nuclear factor of activated T-cells, cytoplasmic 1-like isoform X1 [K04446]
  nfatc1 (117956558): nuclear factor of activated T-cells, cytoplasmic 1 isoform X1 [K04446]
  jak2b (117944332): tyrosine-protein kinase JAK2 [K04447; EC 2.7.10.2]
  jak2a (117959539): tyrosine-protein kinase JAK2a isoform X1 [K04447; EC 2.7.10.2]
  117940383: dual specificity protein phosphatase 16-like [K04459; EC 3.1.3.16, 3.1.3.48]
  dusp7 (117943039): dual specificity protein phosphatase 7 [K04459; EC 3.1.3.16, 3.1.3.48]
  dusp2 (117945157): dual specificity protein phosphatase 2 [K04459; EC 3.1.3.16, 3.1.3.48]
  117948014: dual specificity protein phosphatase 7-like [K04459; EC 3.1.3.16, 3.1.3.48]
  dusp8a (117948849): dual specificity protein phosphatase 8a isoform X1 [K04459; EC 3.1.3.16, 3.1.3.48]
  si:ch211-195b15.8 (117958476): dual specificity protein phosphatase 8 isoform X1 [K04459; EC 3.1.3.16, 3.1.3.48]
  dusp4 (117959085): dual specificity protein phosphatase 4 [K04459; EC 3.1.3.16, 3.1.3.48]
  dusp5 (117960101): dual specificity protein phosphatase 5 [K04459; EC 3.1.3.16, 3.1.3.48]
  ppardb (117948315): peroxisome proliferator-activated receptor delta b [K04504]
  camk2d1 (117934611): calcium/calmodulin-dependent protein kinase type II delta 1 chain isoform X1 [K04515; EC 2.7.11.17]
  camk2d2 (117935966): calcium/calmodulin-dependent protein kinase type II delta 2 chain isoform X1 [K04515; EC 2.7.11.17]
  117936435: calcium/calmodulin-dependent protein kinase type II subunit gamma isoform X1 [K04515; EC 2.7.11.17]
  camk2b1 (117944565): calcium/calmodulin-dependent protein kinase (CaM kinase) II beta 1 isoform X1 [K04515; EC 2.7.11.17]
  camk2b2 (117959726): calcium/calmodulin-dependent protein kinase type II subunit beta [K04515; EC 2.7.11.17]
  camk2g2 (117960126): calcium/calmodulin-dependent protein kinase type II subunit gamma isoform X1 [K04515; EC 2.7.11.17]
  adgrb1a (117946524): adhesion G protein-coupled receptor B1 [K04596]
  117956996: adhesion G protein-coupled receptor B1 [K04596]
  sphk2 (117946704): sphingosine kinase 2 [K04718; EC 2.7.1.91]
  117951768: sphingosine kinase 2-like [K04718; EC 2.7.1.91]
  117957515: sphingosine kinase 1 [K04718; EC 2.7.1.91]
  epor (117958088): erythropoietin receptor [K05079]
  117941896: tyrosine-protein kinase receptor UFO isoform X1 [K05115; EC 2.7.10.1]
  mertka (117960005): tyrosine-protein kinase Mer isoform X1 [K05117; EC 2.7.10.1]
  epoa (117934938): erythropoietin [K05437]
  il10 (117943572): interleukin 10 [K05443]
  gas6 (117949433): growth arrest-specific 6 [K05464]
  117934569: ATP-binding cassette, subfamily A (ABC1), member 1 [K05641]
  117936722: ATP-binding cassette, subfamily A (ABC1), member 1 [K05641]
  abca7 (117950885): ATP-binding cassette, subfamily A (ABC1), member 1 [K05641]
  ptpn6 (117946221): tyrosine-protein phosphatase non-receptor type 6 isoform X1 [K05697; EC 3.1.3.48]
  ptk2ab (117945717): focal adhesion kinase 1 isoform X1 [K05725; EC 2.7.10.2]
  ptk2aa (117957177): protein tyrosine kinase 2aa [K05725; EC 2.7.10.2]
  bcar1 (117948743): breast cancer anti-estrogen resistance 1 [K05726]
  atp2a1l (117937277): ATPase sarcoplasmic/endoplasmic reticulum Ca2+ transporting 1, like isoform X1 [K05853; EC 7.2.2.10]
  atp2a2a (117945107): sarcoplasmic/endoplasmic reticulum calcium ATPase 2 isoform X1 [K05853; EC 7.2.2.10]
  atp2a3 (117955407): sarcoplasmic/endoplasmic reticulum calcium ATPase 1 isoform X1 [K05853; EC 7.2.2.10]
  atp2a1 (117957507): sarcoplasmic/endoplasmic reticulum calcium ATPase 1 isoform X1 [K05853; EC 7.2.2.10]
  atp2a2b (117959097): sarcoplasmic/endoplasmic reticulum calcium ATPase 2b isoform X1 [K05853; EC 7.2.2.10]
  si:dkey-28b4.8 (117960418): sarcoplasmic/endoplasmic reticulum calcium ATPase 2 [K05853; EC 7.2.2.10]
  117939398: cyclic AMP-responsive element-binding protein 1-like isoform X1 [K05870]
  creb1b (117952928): cyclic AMP-responsive element-binding protein 1b [K05870]
  adam17a (117936317): disintegrin and metalloproteinase domain-containing protein 17a isoform X1 [K06059; EC 3.4.24.86]
  pla2g15 (117949379): phospholipase A2 group XV [K06129; EC 3.1.1.5]
  cd36 (117938982): platelet glycoprotein 4 isoform X1 [K06259]
  si:dkey-237i9.8 (117956165): platelet/endothelial cell adhesion molecule [K06471]
  pecam1 (117957511): platelet/endothelial cell adhesion molecule [K06471]
  117936817: integrin beta-3-like [K06493]
  itgb3a (117958412): integrin beta-3a [K06493]
  bsg (117950067): basigin [K06535]
  117946779: signal-regulatory protein alpha/beta1/gamma [K06551]
  itgb5 (117952779): integrin beta 5 [K06588]
  117949631: disintegrin and metalloproteinase domain-containing protein 10-like [K06704; EC 3.4.24.81]
  si:ch1073-396h14.1 (117951000): disintegrin and metalloproteinase domain-containing protein 10 [K06704; EC 3.4.24.81]
  adam10a (117958595): disintegrin and metalloproteinase domain-containing protein 10 [K06704; EC 3.4.24.81]
  117946646: sialic acid binding Ig-like lectin 10 [K06749]
  adam9b (117936735): disintegrin and metalloproteinase domain-containing protein 9 [K06834; EC 3.4.24.-]
  adam9a (117945025): disintegrin and metalloproteinase domain-containing protein 9 [K06834; EC 3.4.24.-]
  117947049: tyrosine-protein phosphatase non-receptor type 11-like isoform X1 [K07293; EC 3.1.3.48]
  ptpn11a (117959143): tyrosine-protein phosphatase non-receptor type 11 isoform X1 [K07293; EC 3.1.3.48]
  slc2a1c (117935686): MFS transporter, SP family, solute carrier family 2 (facilitated glucose transporter), member 1 [K07299]
  slc2a1b (117943642): MFS transporter, SP family, solute carrier family 2 (facilitated glucose transporter), member 1 [K07299]
  117948285: MFS transporter, SP family, solute carrier family 2 (facilitated glucose transporter), member 1 [K07299]
  117945302: Ras-related protein Rab-14 [K07881]
  rab14l (117959708): Ras-related protein Rab-14 [K07881]
  rab5ab (117945613): Ras-related protein Rab-5A [K07887]
  rab5aa (117956770): Ras-related protein Rab-5A [K07887]
  rab5b (117953119): Ras-related protein Rab-5B [K07888]
  117936701: Ras-related protein Rab-5C [K07889]
  rab5c (117958453): Ras-related protein Rab-5C [K07889]
  rab7a (117942763): Ras-related protein Rab-7A [K07897; EC 3.6.5.2]
  si:dkey-13a21.4 (117942929): Ras-related protein Rab-7A [K07897; EC 3.6.5.2]
  117944036: Ras-related protein Rab-7A [K07897; EC 3.6.5.2]
  117952560: Ras-related protein Rab-17 [K07909]
  117950568: calreticulin-like [K08057]
  calr (117951123): calreticulin [K08057]
  117954521: calreticulin-like [K08057]
  slc16a1a (117943708): MFS transporter, MCT family, solute carrier family 16 (monocarboxylic acid transporters), member 1 [K08179]
  117948111: MFS transporter, MCT family, solute carrier family 16 (monocarboxylic acid transporters), member 1 [K08179]
  hif1aa (117936033): hypoxia inducible factor 1 subunit alpha a [K08268]
  hif1al (117942203): hypoxia inducible factor 1 subunit alpha, like [K08268]
  si:dkey-165a24.9 (117934821): G protein-coupled receptor 132 [K08426]
  rxrbb (117946952): retinoic acid receptor RXR-beta-B isoform X1 [K08524]
  rxraa (117958929): retinoic acid receptor RXR-alpha-A isoform X1 [K08524]
  pparg (117943530): peroxisome proliferator-activated receptor gamma [K08530]
  nr1h3 (117944866): oxysterols receptor LXR-alpha [K08536]
  117936588: carnitine O-palmitoyltransferase 1, liver isoform-like isoform X1 [K08765; EC 2.3.1.21]
  cpt1ab (117949346): carnitine O-palmitoyltransferase 1, liver isoform isoform X1 [K08765; EC 2.3.1.21]
  cpt1b (117949553): carnitine O-palmitoyltransferase 1, muscle isoform [K08765; EC 2.3.1.21]
  cpt1cb (117957697): carnitine O-palmitoyltransferase 1, liver isoform [K08765; EC 2.3.1.21]
  arnt (117946706): aryl hydrocarbon receptor nuclear translocator isoform X1 [K09097]
  117949874: pre-B-cell leukemia transcription factor 1-like isoform X1 [K09355]
  pbx1a (117954276): pre-B-cell leukemia homeobox 1a isoform X1 [K09355]
  cebpb (117947030): CCAAT/enhancer-binding protein beta [K10048]
  117940092: cholesterol 25-hydroxylase-like protein [K10223; EC 1.14.99.38]
  ch25hl3 (117944316): cholesterol 25-hydroxylase-like protein [K10223; EC 1.14.99.38]
  ch25hl1.1 (117949050): LOW QUALITY PROTEIN: cholesterol 25-hydroxylase-like protein 1, member 1 [K10223; EC 1.14.99.38]
  ch25hl2 (117959182): cholesterol 25-hydroxylase-like protein 2 [K10223; EC 1.14.99.38]
  sirt1 (117960531): NAD-dependent protein deacetylase sirtuin-1 isoform X1 [K11411; EC 2.3.1.286]
  ptgs2b (117949850): prostaglandin G/H synthase 2 [K11987; EC 1.14.99.1]
  elmo1 (117956607): engulfment and cell motility protein 1 [K12366]
  sgk2b (117945866): LOW QUALITY PROTEIN: serine/threonine-protein kinase Sgk2b [K13302; EC 2.7.11.1]
  si:ch211-195b13.1 (117956883): STKc_SGK domain-containing protein isoform X1 [K13302; EC 2.7.11.1]
  sgk1 (117961438): serine/threonine-protein kinase Sgk1 isoform X1 [K13302; EC 2.7.11.1]
  tgfb1a (117941999): transforming growth factor, beta 1a [K13375]
  dock1 (117937023): dedicator of cytokinesis protein 1 [K13708]
  atp8a2 (117938222): phospholipid-transporting ATPase IB isoform X1 [K14802; EC 7.6.2.1]
  atp8a1 (117952231): phospholipid-transporting ATPase IA isoform X1 [K14802; EC 7.6.2.1]
  pla2g6 (117959788): 85/88 kDa calcium-independent phospholipase A2 isoform X1 [K16343; EC 3.1.1.4]
  117935928: thrombospondin 1 [K16857]
  thbs1b (117961504): thrombospondin 1 [K16857]
  117946887: lactadherin [K17253]
  mfge8b (117948925): lactadherin [K17253]
  117943677: nuclear factor of activated T-cells, cytoplasmic 2 isoform X1 [K17332]
  nfatc2a (117947151): nuclear factor of activated T-cells, cytoplasmic 2 isoform X1 [K17332]
  nfatc3a (117948259): nuclear factor of activated T-cells, cytoplasmic 3 [K17333]
  117949714: nuclear factor of activated T-cells, cytoplasmic 3-like [K17333]
  nfatc4 (117954724): nuclear factor of activated T-cells, cytoplasmic 4 [K17334]
  dnmt3ab (117935876): DNA (cytosine-5)-methyltransferase 3A isoform X1 [K17398; EC 2.1.1.37]
  stab1 (117943082): stabilin-1 [K19020]
  ano5b (117945468): anoctamin-5 [K19480]
  ano5a (117949626): anoctamin-5 [K19480]
  ano3 (117949624): anoctamin-3 [K19498]
  117938592: anoctamin-4 [K19499]
  ano6 (117938376): anoctamin-6 [K19500]
  ano11 (117947536): anoctamin-7 [K19501]
  si:ch211-266g18.9 (117936172): vacuolar protein sorting-associated protein 3 [K20177]
  tgfbrap1 (117945523): vacuolar protein sorting-associated protein 3 [K20177]
  vps8 (117960563): vacuolar protein sorting-associated protein 8 [K20178]
  vps11 (117955204): vacuolar protein sorting-associated protein 11 [K20179]
  vps16 (117941209): vacuolar protein sorting-associated protein 16 [K20180]
  vps18 (117961570): vacuolar protein sorting-associated protein 18 [K20181]
  vps39 (117935647): Vam6/Vps39-like protein vacuolar protein sorting-associated protein 39 [K20183]
  vps41 (117937970): vacuolar protein sorting-associated protein 41 [K20184]
  117947248: PTB domain-containing engulfment adapter protein 1 [K23285]
  gulp1a (117952479): PTB domain-containing engulfment adapter protein 1 [K23285]
  117942344: solute carrier family 66 (lysosomal lysine-arginine transporter), member 1 [K23678]
  slc66a1 (117948108): solute carrier family 66 (lysosomal lysine-arginine transporter), member 1 [K23678]
  117935241: multiple epidermal growth factor-like domains protein 10/11 [K24068]
  megf11 (117949276): multiple epidermal growth factor-like domains protein 10/11 [K24068]
  megf10 (117959691): multiple epidermal growth factor-like domains protein 10/11 [K24068]
  scarf1 (117942065): scavenger receptor class F member 1 [K24318]
  xkr6a (117939222): XK-related protein 4/6/7 [K26811]
  xkr7a (117947014): XK-related protein 4/6/7 [K26811]
  xkr7b (117948171): XK-related protein 4/6/7 [K26811]
  xkr4 (117954601): XK-related protein 4/6/7 [K26811]
  xkr6b (117961394): XK-related protein 4/6/7 [K26811]
  xkr9 (117938219): XK-related protein 9 [K26814]
  atp11a (117939356): probable phospholipid-transporting ATPase IH isoform X1 [K26934; EC 7.6.2.1]
  atp11b (117950205): probable phospholipid-transporting ATPase IF isoform X1 [K26934; EC 7.6.2.1]
  atp11c (117952315): phospholipid-transporting ATPase IG isoform X1 [K26934; EC 7.6.2.1]
  117952783: probable phospholipid-transporting ATPase IH isoform X1 [K26934; EC 7.6.2.1]
  cdc50aa (117935723): cell cycle control protein 50 [K26935]
  tmem30b (117935765): cell cycle control protein 50 [K26935]
  cdc50c (117952427): cell cycle control protein 50 [K26935]
  117961019: cell cycle control protein 50 [K26935]

This pathway is Efferocytosis - Etheostoma cragini (Arkansas darter).
KEGG pathway ecra04148
Class: Cellular Processes > Transport and catabolism
